Clusters of the STRING functional association network
Organism: Macaca mulatta

Mixed, incl. Protein FAM169, and Golgin subfamily A member 6-like: LRIT1, HOMEZ, FAM169A, FAM169B, LRIT2, ENSMMUP00000065426, LOC106993192, LOC106995376, ENSMMUP00000073683, LOC114674464
Mixed, incl. Protein FAM169, and Homeodomain leucine-zipper encoding, Homez: LRIT1, HOMEZ, FAM169A, LRIT2, LOC114674464
Mixed, incl. Cul5-RING ubiquitin ligase complex, and VHL superfamily: EGLN3, CUL2, ELOB, EGLN2, ELOC, EPAS1, HIF1A, RBX1, VHL, VHLL, EGLN1
Endosomal Sorting Complex Required For Transport (ESCRT), and ALIX V-shaped domain: LRRC57, CHMP4C, CHMP4B, MLKL, CHMP4A, PTPN23, PDCD6IP, CC2D1B, CHMP7, CHMP5, SNF8, VPS4B, VTA1, IST1, ZFYVE1, VPS36, UEVLD, ZFYVE19, ENSMMUP00000048438, CHMP2B, VPS37A, OSBPL10, VPS37B, SZRD1, MVB12A, VPS37D, OSBPL9, VPS28, VPS25, TSG101, LOC100425717, OSBPL11, STAM, CHMP2A, CHMP6, MVB12B, DHX30, HGS, UBAP1, CHMP4A-2, LOC700337, STAM2, RRAD, VPS37C, OR9H1P, SERPINB9
ESCRT complex, and Snf7 family: CHMP4C, CHMP4B, MLKL, CHMP4A, PDCD6IP, CC2D1B, CHMP7, CHMP5, SNF8, VPS4B, VTA1, IST1, ZFYVE1, VPS36, UEVLD, ENSMMUP00000048438, CHMP2B, VPS37A, VPS37B, SZRD1, MVB12A, VPS37D, VPS28, VPS25, TSG101, STAM, CHMP2A, CHMP6, MVB12B, HGS, UBAP1, CHMP4A-2, STAM2, RRAD, VPS37C, SERPINB9
ESCRT complex, and Viral budding: CHMP4C, CHMP4B, MLKL, PDCD6IP, CHMP7, CHMP5, SNF8, VPS4B, VTA1, IST1, VPS36, UEVLD, ENSMMUP00000048438, CHMP2B, VPS37A, VPS37B, MVB12A, VPS37D, VPS28, VPS25, TSG101, STAM, CHMP2A, CHMP6, MVB12B, HGS, UBAP1, CHMP4A-2, STAM2, VPS37C
Protein transport to vacuole involved in ubiquitin-dependent protein catabolic process via the multivesicular body sorting pathway: SNF8, VPS36, UEVLD, VPS37A, VPS37B, MVB12A, VPS28, VPS25, TSG101, STAM, MVB12B, HGS, UBAP1, STAM2, VPS37C
ESCRT I complex, and ESCRT II complex: SNF8, VPS36, UEVLD, VPS37B, MVB12A, VPS28, VPS25, TSG101, MVB12B, VPS37C
ESCRT I complex: VPS37B, MVB12A, VPS28, TSG101, MVB12B
Cul5-RING ubiquitin ligase complex, and VHL superfamily: CUL2, ELOB, ELOC, HIF1A, RBX1, VHL
Amphisome membrane, and MIT domain binding: CHMP4C, CHMP4B, MLKL, CHMP7, CHMP5, VPS4B, VTA1, IST1, CHMP2B, CHMP2A, CHMP6
Amphisome membrane: CHMP4C, CHMP5, VPS4B, CHMP2A, CHMP6
Oxysterol-binding protein, and ALIX V-shaped domain: PTPN23, OSBPL10, OSBPL9, OSBPL11, DHX30, OR9H1P
Mostly uncharacterized, incl. ATPase family AAA domain-containing protein 3, N-terminal, and Deoxyribonuclease I: FKBP14, LOC100423287, C16H17orf75, USP29, LOC698907, ZNF429, CACNG8, COX16, CYB5D2, DCAF10, ICA1L, LOC713780, OPA3, LOC707493, GK5, CYP20A1, DNASE1
Mixed, incl. Wing disc development, and Type II activin receptor binding: FKBP14, C16H17orf75, CACNG8, COX16, DCAF10
Mixed, incl. Arfaptin-like domain, and N-terminal of ubiquitin carboxyl-terminal hydrolase 37: USP29, LOC698907, ZNF429, ICA1L, OPA3, CYP20A1
Inositol phosphate metabolism, and Sorting nexin protein, WASP-binding domain: SCIN, PIP4K2C, SNX18, MTMR7, INPP5E, INPP4B, MTMR8, PIP5K1A, SNX9, MTMR14, OCRL, INPP5D, INPPL1, MTMR9, GSN, PI4KB, PLCD3, SNX33, MTMR6, FIG4, PI4KA, MTM1, PIK3C2A, VAC14, SYNJ2, SYNJ1, CTNNA3, PIP5KL1, SACM1L, ACTN1, PI4K2A, CDIPT, ACTN4, PI4K2B, PIP4K2B, INPP5F, PIP4P1, MTMR4, PLCD1, PIK3C2G, PIKFYVE, PIP5K1C, MTMR3, MTMR1, PIP5K1B, PIK3C2B, PIP4P2
Phosphatidylinositol phosphate phosphatase activity, and Phosphatidylinositol kinase activity: SNX18, MTMR7, INPP5E, INPP4B, MTMR8, SNX9, MTMR14, OCRL, INPP5D, INPPL1, MTMR9, PI4KB, PLCD3, SNX33, MTMR6, FIG4, PI4KA, MTM1, PIK3C2A, VAC14, SYNJ2, SYNJ1, PIP5KL1, SACM1L, PI4K2A, CDIPT, PI4K2B, INPP5F, PIP4P1, MTMR4, PLCD1, PIK3C2G, PIKFYVE, MTMR3, MTMR1, PIK3C2B, PIP4P2
Phosphatidylinositol phosphate phosphatase activity, and 1-phosphatidylinositol 4-kinase activity: MTMR7, INPP5E, INPP4B, MTMR8, MTMR14, OCRL, MTMR9, PI4KB, PLCD3, MTMR6, FIG4, PI4KA, MTM1, VAC14, SYNJ2, SYNJ1, PIP5KL1, SACM1L, PI4K2A, CDIPT, PI4K2B, INPP5F, PIP4P1, MTMR4, PLCD1, PIKFYVE, MTMR3, MTMR1, PIP4P2
SacI homology domain, and 1-phosphatidylinositol 4-kinase activity: INPP5E, MTMR8, OCRL, PI4KB, PI4KA, SYNJ2, SYNJ1, PIP5KL1, SACM1L, PI4K2A, CDIPT, PI4K2B, INPP5F
1-phosphatidylinositol 4-kinase activity: PI4KB, PI4KA, PI4K2A, CDIPT, PI4K2B
SacI homology domain, and OCRL1/INPP5B, INPP5c domain: INPP5E, OCRL, SYNJ2, SYNJ1, SACM1L
phosphatidylinositol-3,5-bisphosphate phosphatase activity, and phosphatidylinositol-4,5-bisphosphate 4-phosphatase activity: MTMR7, INPP4B, MTMR14, FIG4, VAC14, PIP4P1, MTMR4, PIKFYVE, MTMR3, MTMR1, PIP4P2
phosphatidylinositol-3,5-bisphosphate phosphatase activity, and Inositol 3,4-bisphosphate 4-phosphatase: INPP4B, MTMR14, FIG4, VAC14, PIKFYVE, MTMR1
Phosphatidylinositol 4,5-bisphosphate 4-phosphatase, and Regulation of phosphatidylinositol dephosphorylation: MTMR7, PIP4P1, MTMR4, MTMR3, PIP4P2
PI3-kinase family, Ras-binding domain, and Inositol-polyphosphate 5-phosphatase activity: INPP5D, INPPL1, PIK3C2A, PIK3C2G, PIK3C2B
Phosphatidylinositol-4-phosphate 5-kinase, and EF-hand, Ca insensitive: SCIN, PIP4K2C, PIP5K1A, GSN, CTNNA3, ACTN1, ACTN4, PIP4K2B, PIP5K1C, PIP5K1B
Phosphatidylinositol-4-phosphate 5-kinase: PIP4K2C, PIP5K1A, PIP4K2B, PIP5K1C, PIP5K1B
Inositol hexakisphosphate kinase activity, and inositol-1,3,4,5-tetrakisphosphate 5-phosphatase activity: PLCE1, ITPKA, ITPK1, IP6K1, PLCH2, ITPKC, PLCZ1, SORCS2, INPP5J, IP6K2, INPP5K, LOC717098, IPPK, PPIP5K2, IPMK, ITPKB, INPP5A, IP6K3
Inositol trisphosphate kinase activity, and inositol-1,3,4,5-tetrakisphosphate 5-phosphatase activity: PLCE1, ITPKA, ITPK1, ITPKC, PLCZ1, INPP5J, INPP5K, IPPK, IPMK, ITPKB, INPP5A
inositol-1,4,5-trisphosphate 3-kinase activity, and SKICH domain: ITPKA, ITPKC, INPP5J, INPP5K, ITPKB
Inositol heptakisphosphate kinase activity: IP6K1, IP6K2, LOC717098, PPIP5K2, IP6K3
Mixed, incl. SBF1/SBF2 domain, and Ubiquitin-dependent endocytosis: SBF2, SH3TC2, FGD4, MTMR2, LRSAM1
SCF ubiquitin ligase complex: FBXO4, FBXO33, FBXL22, FBXL13, FBXO47, FBXL3, FBXO11, FBXO32, FBXO44, FBXW10, ECT2L, FBXW7, FBXO9, BTRC, SKP1-2, FBXO25, FBXL14, FBXL15, CUL1, FBXO48, FBXL20, CAND2, FBXW8, LRRC29, FBXO2
Amino acids regulate mTORC1, and CD28 dependent PI3K/Akt signaling: NPRL3, EIF4B, RICTOR, EIF4EBP1, TSC2, PRR5, TBC1D7, RPS6KB2, CRYGN, RPTOR, ITFG2, SESN3, TSC1, EIF4E, F7B371_MACMU, PHLPP2, TRIB3, KPTN, LAMTOR5, RHEBL1, RRAGA, MLST8, SEC13, SESN2, AKT3, RPS6KA1, WDR59, RRAGC, SZT2, FNIP2, SLC38A9, ANAPC15, MAPKAP1, CASTOR2, BMT2, RPS6KA2, YWHAH, MIOS, RPS6KA6, RPS6KB1, RRAGD, DEPTOR, LAMTOR3, WDR24, AKT2, AKT1, NPRL2, DDIT4, RHEB, PHLPP1, EIF4EBP2, RRAGB, C11H12orf66, LAMTOR2, MTOR, FLCN, SESN1, AKT1S1, ENSMMUP00000078044, LAMTOR4
MTOR signalling, and Ribosomal protein S6 kinase activity: EIF4B, RICTOR, EIF4EBP1, TSC2, PRR5, TBC1D7, RPS6KB2, CRYGN, RPTOR, TSC1, EIF4E, F7B371_MACMU, PHLPP2, TRIB3, RHEBL1, MLST8, AKT3, RPS6KA1, MAPKAP1, RPS6KA2, RPS6KA6, RPS6KB1, DEPTOR, AKT2, AKT1, DDIT4, RHEB, PHLPP1, EIF4EBP2, MTOR, AKT1S1
mTORC1-mediated signalling, and CD28 dependent PI3K/Akt signaling: EIF4B, RICTOR, EIF4EBP1, PRR5, RPS6KB2, CRYGN, RPTOR, EIF4E, F7B371_MACMU, PHLPP2, TRIB3, RHEBL1, MLST8, AKT3, MAPKAP1, RPS6KB1, DEPTOR, AKT2, AKT1, RHEB, PHLPP1, EIF4EBP2, MTOR, AKT1S1
SCF-dependent proteasomal ubiquitin-dependent protein catabolic process, and SCF complex assembly: FBXO4, FBXL3, FBXO11, FBXW7, FBXO9, BTRC, SKP1-2, FBXL14, CUL1, CAND2, FBXW8, FBXO2
TOR complex, and Eukaryotic translation initiation factor 4E binding: RICTOR, EIF4EBP1, PRR5, RPTOR, EIF4E, MLST8, MAPKAP1, DEPTOR, RHEB, EIF4EBP2, MTOR, AKT1S1
Positive regulation of pentose-phosphate shunt, and Ethanolamine kinase activity: RPTOR, MLST8, RHEB, MTOR, AKT1S1
